D-glucarate degradation in Actinocatenispora sera

Class: Carbohydrate acid metabolism. Proteins placed by automatic annotation (unreviewed entries).

Sub-pathway: 2,5-dioxopentanoate from D-glucarate
Step 2 of 2: 5-dehydro-4-deoxyglucarate dehydratase (EC 4.2.1.41). Genes: Asera_47670 (A0A810L6C6)
  5-dehydro-4-deoxy-D-glucarate + H(+) = 2,5-dioxopentanoate + CO2 + H2O [RHEA:24608]
